L-lysine degradation via saccharopine pathway in Penicillium rubens Wisconsin 54-1255

Class: Amino-acid degradation. Proteins placed by automatic annotation (unreviewed entries).

Other members. Genes: Pc20g08570 (B6HEY7)
